A KEGG organism pathway
Organism: Paenibacillus psychroresistens (Prokaryotes > Bacteria > Bacilli > Paenibacillus)
Derived from the reference map by orthology, which does not show that the pathway is active here.

## Reaction sequence 1
(1) Acetyl-CoA <=> Acetyl phosphate. Acetyl-CoA + Orthophosphate <=> CoA + Acetyl phosphate (R00230, EC 2.3.1.8). Catalysed by putative phosphotransacetylase: pduL (EHS13_16180).
(2) Acetyl phosphate <=> Acetate. ATP + Acetate <=> ADP + Acetyl phosphate (R00315, EC 2.7.2.1). Catalysed by acetate kinase: EHS13_19055.

## Reaction sequence 2 (genes listed for only part of it)
(1) Acetyl-CoA => Pyruvate. 2 Reduced ferredoxin + Acetyl-CoA + CO2 + 2 H+ <=> 2 Oxidized ferredoxin + Pyruvate + CoA (R01196, EC 1.2.7.1, 1.2.7.11). Catalysed by pyruvate ferredoxin oxidoreductase alpha subunit: EHS13_19495; pyruvate ferredoxin oxidoreductase gamma subunit: EHS13_19500; 2-oxoglutarate/2-oxoacid ferredoxin oxidoreductase subunit alpha: EHS13_16170; 2-oxoglutarate/2-oxoacid ferredoxin oxidoreductase subunit beta: EHS13_16175.
(2) Pyruvate => Phosphoenolpyruvate. ATP + Pyruvate + H2O <=> AMP + Phosphoenolpyruvate + Orthophosphate (R00199, EC 2.7.9.2). Catalysed by pyruvate, water dikinase: EHS13_32035. Alternatively: ATP + Pyruvate + Orthophosphate <=> AMP + Phosphoenolpyruvate + Diphosphate (R00206, EC 2.7.9.1). Catalysed by pyruvate, orthophosphate dikinase: EHS13_03125.
(3) Phosphoenolpyruvate => Oxaloacetate. Orthophosphate + Oxaloacetate <=> H2O + Phosphoenolpyruvate + CO2 (R00345, EC 4.1.1.31). Catalysed by phosphoenolpyruvate carboxylase: EHS13_32210.
(4) Oxaloacetate => (S)-Malate. (S)-Malate + NAD+ <=> Oxaloacetate + NADH + H+ (R00342, EC 1.1.1.37). Catalysed by malate dehydrogenase: mdh (EHS13_24350).
(5) (S)-Malate <=> Fumarate. (S)-Malate <=> Fumarate + H2O (R01082, EC 4.2.1.2). Catalysed by fumarate hydratase, class I: EHS13_24305; fumarate hydratase, class II: fumC (EHS13_30200).
(6) Fumarate <=> Succinate. Quinone + Succinate <=> Hydroquinone + Fumarate (R02164, EC 1.3.5.1). Catalysed by succinate dehydrogenase flavoprotein subunit: sdhA (EHS13_08145); succinate dehydrogenase iron-sulfur subunit: sdhB (EHS13_08150); succinate dehydrogenase cytochrome b subunit: EHS13_08140, EHS13_14875.
(7) Succinate => Succinyl-CoA. ATP + Succinate + CoA <=> ADP + Orthophosphate + Succinyl-CoA (R00405, EC 6.2.1.5). Catalysed by succinyl-CoA synthetase alpha subunit: sucD (EHS13_15695); succinyl-CoA synthetase beta subunit: EHS13_15690.
(8) Succinyl-CoA => 2-Oxoglutarate. 2 Reduced ferredoxin + Succinyl-CoA + CO2 + 2 H+ <=> 2 Oxidized ferredoxin + 2-Oxoglutarate + CoA (R01197, EC 1.2.7.11, 1.2.7.3). Catalysed by 2-oxoglutarate/2-oxoacid ferredoxin oxidoreductase subunit alpha: EHS13_16170; 2-oxoglutarate/2-oxoacid ferredoxin oxidoreductase subunit beta: EHS13_16175.
(9) 2-Oxoglutarate => Isocitrate. Isocitrate + NADP+ <=> 2-Oxoglutarate + CO2 + NADPH + H+ (R00267, EC 1.1.1.42). Catalysed by isocitrate dehydrogenase: EHS13_24355.
(10) Isocitrate => cis-Aconitate. Isocitrate <=> cis-Aconitate + H2O (R01900, EC 4.2.1.3). Catalysed by aconitate hydratase: acnA (EHS13_28755).
(11) cis-Aconitate => Citrate. Citrate <=> cis-Aconitate + H2O (R01325, EC 4.2.1.3). Catalysed by aconitate hydratase: acnA.
(12) Citrate => (3S)-Citryl-CoA. Reaction R01322. No gene is listed for this step.
(13) (3S)-Citryl-CoA => Oxaloacetate + Acetyl-CoA. Reaction R00354. No gene is listed for this step.

## Further reactions
  Acetyl-CoA => Malonyl-CoA. ATP + Acetyl-CoA + HCO3- <=> ADP + Orthophosphate + Malonyl-CoA (R00742, EC 6.4.1.2). Catalysed by acetyl-CoA carboxylase, biotin carboxylase subunit: accC (EHS13_20545); acetyl-CoA carboxylase carboxyl transferase subunit alpha: accA (EHS13_24390); acetyl-CoA carboxylase carboxyl transferase subunit beta: EHS13_24395; acetyl-CoA carboxylase biotin carboxyl carrier protein: accB (EHS13_20550).
  Acetoacetyl-CoA => Acetyl-CoA. 2 Acetyl-CoA <=> CoA + Acetoacetyl-CoA (R00238, EC 2.3.1.9). Catalysed by acetyl-CoA C-acetyltransferase: EHS13_22730.
  10-Formyltetrahydrofolate => 5,10-Methenyltetrahydrofolate. 5,10-Methenyltetrahydrofolate + H2O <=> 10-Formyltetrahydrofolate + H+ (R01655, EC 3.5.4.9). Catalysed by methylenetetrahydrofolate dehydrogenase (NADP+) / methenyltetrahydrofolate cyclohydrolase: folD (EHS13_20520), EHS13_21115.
  5,10-Methenyltetrahydrofolate => 5,10-Methylenetetrahydrofolate. 5,10-Methylenetetrahydrofolate + NADP+ <=> 5,10-Methenyltetrahydrofolate + NADPH (R01220, EC 1.5.1.5). Catalysed by methylenetetrahydrofolate dehydrogenase (NADP+) / methenyltetrahydrofolate cyclohydrolase: folD, EHS13_21115.
  Acetate => Acetyl-CoA. ATP + Acetate + CoA <=> AMP + Diphosphate + Acetyl-CoA (R00235, EC 6.2.1.1). Catalysed by acetyl-CoA synthetase: acsA (EHS13_19820).

## Compounds on the reference map, across all species
CO2; Pyruvate; Acetyl-CoA; 2-Oxoglutarate; Acetate; Oxaloacetate; Succinate; Glyoxylate; Formate; Phosphoenolpyruvate; Malonyl-CoA; Succinyl-CoA; Propanoyl-CoA; Tetrahydrofolate; Fumarate; 5,10-Methylenetetrahydrofolate; (S)-Malate; Citrate; 3-Oxopropanoate; Acetyl phosphate; Succinate semialdehyde; 10-Formyltetrahydrofolate; CO; HCO3-; Isocitrate; Acetoacetyl-CoA; cis-Aconitate; 5-Methyltetrahydrofolate; 5,10-Methenyltetrahydrofolate; (3S)-Citryl-CoA; (S)-Methylmalonyl-CoA; Crotonoyl-CoA; Propenoyl-CoA; 4-Hydroxybutanoic acid; (3S)-Citramalyl-CoA; 3-Hydroxypropanoate; (S)-3-Hydroxybutanoyl-CoA; (R)-Methylmalonyl-CoA; L-Malyl-CoA; 3-Hydroxypropionyl-CoA; L-erythro-3-Methylmalyl-CoA; 2-Methylfumaryl-CoA; 4-Hydroxybutyryl-CoA; 3-Methylfumaryl-CoA

This pathway is Carbon fixation pathways in prokaryotes - Paenibacillus psychroresistens.
KEGG pathway ppsc00720
Class: Metabolism > Energy metabolism

Carbon fixation is an important pathway for autotrophs living in various environments. Plants and cyanobacteria fix CO2 as organic compounds using solar energy mainly by the reductive pentose phosphate cycle (also called Calvin cycle, Calvin-Benson cycle, or Calvin-Benson-Bassham cycle). There are, at least, five additional carbon fixation pathways known to exist in autotrophic bacteria and archaea, which differ in reducing compounds, energy source, and oxygen sensitivity of enzymes. (i) The reductive citric acid cycle (Arnon-Buchanan cycle) is found in microaerophiles and anaerobes, such as green sulfur bacteria. In one complete turn of this cycle, four molecules of CO2 are fixed by the enzymes that are sensitive to oxygen, resulting in the production of one molecule of oxaloacetate, which is itself an intermediate of the cycle. (ii) The reductive acetyl-CoA pathway (Wood-Ljungdahl pathway) is found in strictly anaerobic bacteria and archaea (Proteobacteria, Planctomycetes, Spirochaetes, and Euryarchaeota), some of which are methane-forming. A bifunctional enzyme, carbon monoxide dehydrogenase/acetyl-CoA synthase, catalyzes the reactions from CO2 to CO and from CO2 to a methyl group, and then to generate acetyl-CoA. (iii) The 3-hydroxypropionate bicycle is found in some green non-sulphur bacteria of the family Chloroflexaceae. In one complete turn of this bicycle, three molecules of bicarbonate are converted into one molecule of pyruvate. In addition, this bicycle provides the secondary benefit of useful intermediates for biosynthesis: acetyl-CoA, glyoxylate, and succinyl-CoA. (iv) The hydroxypropionate-hydroxybutyrate cycle is found in aerobic Crenarchaeota, Acidianus, Metallosphaera, and Sulfolobales. Some of the intermediates and the carboxylation reactions are the same as in the 3-hydroxypropionate bicycle. One complete turn of this cycle generates two molecules of acetyl-CoA, one of which is reutilized in the the cycle and the other is removed for cell material biosynthesis. (v) The dicarboxylate-hydroxybutyrate cycle was named after its intermediates: succinate (a kind of dicarboxylate) and hydroxybutyrate. This cycle has been found only in Ignicoccus hospitals, a strictly anaerobic hyperthermophilic archaea. Recent genome study suggests that this cycle may exist in Desulfurococcales (to which Ignicoccus belongs) and Thermoproteales (a taxon close to the origin of archaea). The first half of the cycle, from acetyl-CoA to succinate-CoA, corresponds to the reductive citric acid cycle and the latter half of the cycle, from succinate-CoA to two molecules of acetyl-CoA, corresponds to the hydroxypropionate-hydroxybutyrate cycle.

## Modules complete in this genome
  Phosphate acetyltransferase-acetate kinase pathway, acetyl-CoA => acetate (M00579)

## Related pathways
  Carbon fixation by Calvin cycle
